Amino acid metabolism > biosynthesis > glutamate family > histidine > ribose-phosphate diphosphokinase
Miscanthus sinensis, MapMan bin assignment (PLAZA 5.0)

Identifier: 4.1.1.2.1
Parent bin: Amino acid metabolism > biosynthesis > glutamate family > histidine

Genes assigned to this bin (4):
Misin05G251600 Misin06G235100 Misin08G261900 MisinT463900
